EMBL GEMs Virgibacillus pantothenticus DSM 26: Murein Recycling
Organism: Virgibacillus pantothenticus DSM 26
11 reactions and 7 genes.
The model file names no subsystems; reactions are grouped by the subsystem or pathway that their identifiers have in BiGG, VMH, KEGG or MetaCyc, so a group may be only a fragment of its pathway.

reaction | equation | compartment | EC | gene rule | PMID
L-alanyl-gamma-L-glutamate peptidase | L-alanine-L-glutamate + H2O → L-Alanine + L-Glutamate | cytosol | 3.4.13.18 | KBP50_RS08270 | -
Murein D,D-endopeptidase (murein5px4p) (periplasm) | H2O + Two disacharide linked murein units, pentapeptide crosslinked tetrapeptide (A2pm->D-ala) (middle of chain) → Two linked disacharide pentapeptide and tetrapeptide murein units (uncrosslinked, middle of chain) | periplasm | - | dacB | -
Murein D,D-endopeptidase (murein4px4px4p) (periplasm) | H2O + Three disacharide linked murein units (tetrapeptide crosslinked tetrapeptide (A2pm->D-ala) & tetrapeptide corsslinked tetrapeptide (A2pm->D-ala)) (middle of chain) → Three disacharide linked murein units (tetrapeptide crosslinked tetrapeptide (A2pm->D-ala), one uncrosslinked tetrapaptide) (middle of chain) | periplasm | - | dacB | -
Murein lytic transglycosylase (murein4px4p4p) (periplasm) | Three disacharide linked murein units (tetrapeptide crosslinked tetrapeptide (A2pm->D-ala), one uncrosslinked tetrapaptide) (middle of chain) → N-Acetyl-D-glucosamine(anhydrous)N-Acetylmuramyl-tetrapeptide + Two disacharide linked murein units, tetrapeptide corsslinked tetrapeptide (A2pm->D-ala) (middle of chain) | periplasm | - | KBP50_RS20275 or KBP50_RS06405 | -
N-Acetyl-D-glucosamine(anhydrous)N-Acetylmuramyl-tetrapeptide L,D-carboxypeptidase (periplasmic) | N-Acetyl-D-glucosamine(anhydrous)N-Acetylmuramyl-tetrapeptide + H2O → D-Alanine + N-Acetyl-D-glucosamine(anhydrous)N-Acetylmuramyl-tripeptide | periplasm | - | - | -
N-Acetyl-D-glucosamine(anhydrous)N-Acetylmuramyl-tripeptide amidase (periplasm) | N-Acetyl-D-glucosamine(anhydrous)N-Acetylmuramyl-tripeptide + H2O → L-alanine-D-glutamate-meso-2,6-diaminoheptanedioate + N-Acetyl-D-glucosamine(anhydrous)N-Acetylmuramic acid | periplasm | - | - | -
Murein D,D-endopeptidase (murein4px4p) (periplasm) | H2O + Two disacharide linked murein units, tetrapeptide corsslinked tetrapeptide (A2pm->D-ala) (middle of chain) → Two linked disacharide tetrapeptide murein units (uncrosslinked, middle of chain) | periplasm | - | dacB | -
Murein lytic transglycosylase (murein4p4p) (periplasm) | Two linked disacharide tetrapeptide murein units (uncrosslinked, middle of chain) → 2 N-Acetyl-D-glucosamine(anhydrous)N-Acetylmuramyl-tetrapeptide | periplasm | - | KBP50_RS20275 or KBP50_RS06405 | -
Murein L,D-endopeptidase (murein5px3p) (periplasm) | H2O + Two disacharide linked murein units, pentapeptide corsslinked tripeptide (A2pm->A2pm) (middle of chain) → Two linked disacharide pentapeptide and tripeptide murein units (uncrosslinked, middle of chain) | periplasm | - | sppA or KBP50_RS12035 or KBP50_RS09535 | -
Murein lytic transglycosylase (murein4p3p) (periplasm) | Two linked disacharide tetrapeptide and tripeptide murein units (uncrosslinked, middle of chain) → N-Acetyl-D-glucosamine(anhydrous)N-Acetylmuramyl-tripeptide + N-Acetyl-D-glucosamine(anhydrous)N-Acetylmuramyl-tetrapeptide | periplasm | - | KBP50_RS20275 or KBP50_RS06405 | -
Murein lytic transglycosylase (murein3p3p) (periplasm) | Two linked disacharide tripeptide murein units (uncrosslinked, middle of chain) → 2 N-Acetyl-D-glucosamine(anhydrous)N-Acetylmuramyl-tripeptide | periplasm | - | KBP50_RS20275 or KBP50_RS06405 | -